Organism: Chlamydomonas reinhardtii
Source: MapMan bin assignment (PLAZA 5.0)

Genes assigned to this bin (1):
- CHLRE_14g624500v5 (uncharacterized protein)

MapMan bin: RNA processing > RNA surveillance > exosome complex > EXO9 core complex > component RRP46
Identifier: 16.4.1.1.6
Parent bin: RNA processing > RNA surveillance > exosome complex > EXO9 core complex
